Pentose phosphate pathway in Cellulophaga algicola DSM 14237

Class: Carbohydrate degradation. Proteins placed by automatic annotation (unreviewed entries).

Sub-pathway: D-ribose 5-phosphate from D-ribulose 5-phosphate (non-oxidative stage)
Step 1 of 1: ribose-5-phosphate isomerase (EC 5.3.1.6). Genes: rpiA (Celal_3521, E6X8C9)
  aldehydo-D-ribose 5-phosphate = D-ribulose 5-phosphate [RHEA:14657]

Sub-pathway: D-glyceraldehyde 3-phosphate and beta-D-fructose 6-phosphate from D-ribose 5-phosphate and D-xylulose 5-phosphate (non-oxidative stage)
Step 2 of 3: transaldolase (EC 2.2.1.2). Genes: tal (Celal_0852, E6X3M8), tal (Celal_3687, E6X9Y1)
  D-sedoheptulose 7-phosphate + D-glyceraldehyde 3-phosphate = D-erythrose 4-phosphate + beta-D-fructose 6-phosphate [RHEA:17053]

Sub-pathway: D-ribulose 5-phosphate from D-glucose 6-phosphate (oxidative stage)
Step 1 of 3: glucose-6-phosphate dehydrogenase (NADP(+)) (EC 1.1.1.49); glucose-6-phosphate dehydrogenase [NAD(P)(+)] (EC 1.1.1.363). Genes: zwf (Celal_0075, E6X6D3)
  D-glucose 6-phosphate + NADP(+) = 6-phospho-D-glucono-1,5-lactone + NADPH + H(+) [RHEA:15841]
Step 2 of 3: 6-phosphogluconolactonase (EC 3.1.1.31). Genes: pgl (Celal_0074, E6X6D2)
  6-phospho-D-glucono-1,5-lactone + H2O = 6-phospho-D-gluconate + H(+) [RHEA:12556]
Step 3 of 3: phosphogluconate dehydrogenase (NADP(+)-dependent, decarboxylating) (EC 1.1.1.44). Genes: Celal_0076 (E6X6D4)
  6-phospho-D-gluconate + NADP(+) = D-ribulose 5-phosphate + CO2 + NADPH [RHEA:10116]
